L-asparagine biosynthesis in Crocodylus porosus

Class: Amino-acid biosynthesis. Proteins placed by automatic annotation (unreviewed entries).

Sub-pathway: L-asparagine from L-aspartate (L-Gln route)
Step 1 of 1: asparagine synthase (glutamine-hydrolyzing) (EC 6.3.5.4). Genes: ASNS (A0A7M4G074)
  L-aspartate + L-glutamine + ATP + H2O = L-asparagine + L-glutamate + AMP + diphosphate + H(+) [RHEA:12228]
